Organism: Palleronia salina. Proteins placed by automatic annotation (unreviewed entries).

Sub-pathway: 7,8-dihydrofolate from 2-amino-4-hydroxy-6-hydroxymethyl-7,8-dihydropteridine diphosphate and 4-aminobenzoate
Step 1 of 2: dihydropteroate synthase (EC 2.5.1.15). Genes: SAMN04488012_10969 (A0A1M6J980)
  (7,8-dihydropterin-6-yl)methyl diphosphate + 4-aminobenzoate = 7,8-dihydropteroate + diphosphate [RHEA:19949]
Step 2 of 2: tetrahydrofolate synthase (EC 6.3.2.17); dihydrofolate synthase (EC 6.3.2.12). Genes: SAMN04488012_10235 (A0A1M6CG42)
  (6S)-5,6,7,8-tetrahydrofolyl-(gamma-L-Glu)(n) + L-glutamate + ATP = (6S)-5,6,7,8-tetrahydrofolyl-(gamma-L-Glu)(n+1) + ADP + phosphate + H(+) [RHEA:10580]
  7,8-dihydropteroate + L-glutamate + ATP = 7,8-dihydrofolate + ADP + phosphate + H(+) [RHEA:23584]
  (6R)-5,10-methylenetetrahydrofolyl-(gamma-L-Glu)(n) + L-glutamate + ATP = (6R)-5,10-methylenetetrahydrofolyl-(gamma-L-Glu)(n+1) + ADP + phosphate + H(+) [RHEA:51912]
  10-formyltetrahydrofolyl-(gamma-L-Glu)(n) + L-glutamate + ATP = 10-formyltetrahydrofolyl-(gamma-L-Glu)(n+1) + ADP + phosphate + H(+) [RHEA:51904]

Not placed at a step:
Other members. Genes: SAMN04488012_105120 (A0A1M6GWU1)

Pathway: tetrahydrofolate biosynthesis (cofactor biosynthesis) in Palleronia salina.
